Ctbs
Organism: Mus musculus (translated from human by orthology)
Identifier: Q8R242
Protein name: Di-N-acetylchitobiase

Regulation collected from pathway and interaction resources:
1. Tp53 (Cellular tumor antigen p53) regulates transcription of Ctbs [PAZAR, ReMap, DoRothEA confidence B; PMID 21394211]